Phvul.003G222900 targets
Phaseolus vulgaris, PlantRegMap

Method: promoter scan with the factor's binding motif, no further support

Genes with the motif in their promoter (321):
Phvul.001G003900 Phvul.001G012000 Phvul.001G019400 Phvul.001G023900 Phvul.001G037900 Phvul.001G075800 Phvul.001G084700 Phvul.001G096600 Phvul.001G105700 Phvul.001G108500 Phvul.001G109900 Phvul.001G112100 Phvul.001G113600 Phvul.001G119500 Phvul.001G121000 Phvul.001G123400 Phvul.001G124700 Phvul.001G142300 Phvul.001G162500 Phvul.001G167900 Phvul.001G177500 Phvul.001G183900 Phvul.001G191300 Phvul.001G194900 Phvul.001G202500
Phvul.001G205400 Phvul.001G217700 Phvul.001G251200 Phvul.001G255900 Phvul.001G257800 Phvul.002G010000 Phvul.002G030900 Phvul.002G034000 Phvul.002G035200 Phvul.002G040300 Phvul.002G042100 Phvul.002G049100 Phvul.002G056200 Phvul.002G076700 Phvul.002G079500 Phvul.002G085400 Phvul.002G091700 Phvul.002G092200 Phvul.002G092700 Phvul.002G103500 Phvul.002G118900 Phvul.002G128400 Phvul.002G130500 Phvul.002G136200 Phvul.002G151900
Phvul.002G155600 Phvul.002G157000 Phvul.002G171700 Phvul.002G181000 Phvul.002G195100 Phvul.002G196900 Phvul.002G201600 Phvul.002G201700 Phvul.002G207500 Phvul.002G213900 Phvul.002G215300 Phvul.002G220300 Phvul.002G225000 Phvul.002G253500 Phvul.002G261300 Phvul.002G263100 Phvul.002G263700 Phvul.002G266500 Phvul.002G272200 Phvul.002G291300 Phvul.002G309300 Phvul.002G316900 Phvul.002G327100 Phvul.003G003400 Phvul.003G004800
Phvul.003G020500 Phvul.003G021900 Phvul.003G029700 Phvul.003G067600 Phvul.003G078400 Phvul.003G086800 Phvul.003G093800 Phvul.003G094800 Phvul.003G097600 Phvul.003G098600 Phvul.003G104300 Phvul.003G148700 Phvul.003G162200 Phvul.003G162600 Phvul.003G177200 Phvul.003G201600 Phvul.003G202400 Phvul.003G212300 Phvul.003G223900 Phvul.003G225000 Phvul.003G228500 Phvul.003G236100 Phvul.003G236400 Phvul.003G250300 Phvul.003G254400
Phvul.003G269200 Phvul.003G279500 Phvul.003G296500 Phvul.004G029300 Phvul.004G030400 Phvul.004G031100 Phvul.004G033000 Phvul.004G033300 Phvul.004G034000 Phvul.004G037900 Phvul.004G043100 Phvul.004G043200 Phvul.004G043300 Phvul.004G043400 Phvul.004G043500 Phvul.004G043600 Phvul.004G044000 Phvul.004G047400 Phvul.004G051300 Phvul.004G051400 Phvul.004G051800 Phvul.004G053600 Phvul.004G058400 Phvul.004G058600 Phvul.004G060200
Phvul.004G063400 Phvul.004G064800 Phvul.004G067200 Phvul.004G073200 Phvul.004G076100 Phvul.004G085400 Phvul.004G087200 Phvul.004G092800 Phvul.004G102000 Phvul.004G102100 Phvul.004G125400 Phvul.004G143600 Phvul.004G151200 Phvul.004G156800 Phvul.004G161900 Phvul.004G169100 Phvul.005G001500 Phvul.005G001600 Phvul.005G004300 Phvul.005G004500 Phvul.005G035300 Phvul.005G037700 Phvul.005G038600 Phvul.005G043200 Phvul.005G055800
Phvul.005G057200 Phvul.005G065700 Phvul.005G089500 Phvul.005G096300 Phvul.005G100000 Phvul.005G131100 Phvul.005G151500 Phvul.005G154000 Phvul.005G168300 Phvul.006G034900 Phvul.006G035900 Phvul.006G062000 Phvul.006G063600 Phvul.006G063800 Phvul.006G068500 Phvul.006G076900 Phvul.006G077100 Phvul.006G099100 Phvul.006G102800 Phvul.006G104100 Phvul.006G116100 Phvul.006G119200 Phvul.006G122400 Phvul.006G124400 Phvul.006G133200
Phvul.006G147000 Phvul.006G150600 Phvul.006G163200 Phvul.006G171000 Phvul.006G172200 Phvul.006G183600 Phvul.006G187200 Phvul.006G196900 Phvul.006G198100 Phvul.006G210400 Phvul.006G219700 Phvul.006G220700 Phvul.007G031500 Phvul.007G036500 Phvul.007G047400 Phvul.007G065100 Phvul.007G087900 Phvul.007G088200 Phvul.007G088900 Phvul.007G100700 Phvul.007G106700 Phvul.007G116900 Phvul.007G121900 Phvul.007G137600 Phvul.007G145000
Phvul.007G148600 Phvul.007G167100 Phvul.007G181100 Phvul.007G181700 Phvul.007G186200 Phvul.007G193300 Phvul.007G198000 Phvul.007G205400 Phvul.007G221100 Phvul.007G234200 Phvul.007G243500 Phvul.007G244300 Phvul.007G253200 Phvul.007G266700 Phvul.007G278700 Phvul.008G008100 Phvul.008G019500 Phvul.008G020200 Phvul.008G021100 Phvul.008G025200 Phvul.008G034200 Phvul.008G043100 Phvul.008G061800 Phvul.008G064100 Phvul.008G073800
Phvul.008G081800 Phvul.008G087700 Phvul.008G125000 Phvul.008G139300 Phvul.008G185300 Phvul.008G214800 Phvul.008G229100 Phvul.008G233100 Phvul.008G257200 Phvul.008G260300 Phvul.009G000600 Phvul.009G010900 Phvul.009G013000 Phvul.009G021900 Phvul.009G032100 Phvul.009G033600 Phvul.009G040000 Phvul.009G068500 Phvul.009G078200 Phvul.009G083600 Phvul.009G090600 Phvul.009G102000 Phvul.009G108300 Phvul.009G111100 Phvul.009G115200
Phvul.009G118900 Phvul.009G124500 Phvul.009G128300 Phvul.009G145000 Phvul.009G145100 Phvul.009G146600 Phvul.009G146800 Phvul.009G151200 Phvul.009G154200 Phvul.009G157300 Phvul.009G163000 Phvul.009G167400 Phvul.009G167700 Phvul.009G193500 Phvul.009G195300 Phvul.009G200800 Phvul.009G214600 Phvul.009G217700 Phvul.009G222900 Phvul.009G230400 Phvul.009G237200 Phvul.009G253900 Phvul.009G256000 Phvul.009G256200 Phvul.010G002900
Phvul.010G008600 Phvul.010G017700 Phvul.010G037900 Phvul.010G038000 Phvul.010G038500 Phvul.010G038900 Phvul.010G048900 Phvul.010G053600 Phvul.010G066500 Phvul.010G080300 Phvul.010G083900 Phvul.010G085000 Phvul.010G096000 Phvul.010G101400 Phvul.010G106400 Phvul.010G123400 Phvul.010G126200 Phvul.010G135700 Phvul.010G135800 Phvul.010G147800 Phvul.010G153100 Phvul.011G003100 Phvul.011G027100 Phvul.011G038300 Phvul.011G044300
Phvul.011G045100 Phvul.011G046600 Phvul.011G053700 Phvul.011G057700 Phvul.011G079500 Phvul.011G083500 Phvul.011G084300 Phvul.011G091400 Phvul.011G097000 Phvul.011G097100 Phvul.011G111100 Phvul.011G114900 Phvul.011G138800 Phvul.011G156400 Phvul.011G157800 Phvul.011G159300 Phvul.011G166900 Phvul.011G171600 Phvul.011G175400 Phvul.011G176700 Phvul.011G183000
